UDP-alpha-D-glucuronate biosynthesis in Desulfovibrio legallii

Class: Nucleotide-sugar biosynthesis. Proteins placed by automatic annotation (unreviewed entries).

Sub-pathway: UDP-alpha-D-glucuronate from UDP-alpha-D-glucose
Step 1 of 1: UDP-glucose 6-dehydrogenase (EC 1.1.1.22). Genes: SAMN05192586_11031 (A0A1G7MYM4), EB812_06215 (A0A6H3F5D9)
  UDP-alpha-D-glucose + 2 NAD(+) + H2O = UDP-alpha-D-glucuronate + 2 NADH + 3 H(+) [RHEA:23596]
